# Lipoic acid metabolism - Neisseria sp. KEM232
KEGG pathway nek00785
Organism: Neisseria sp. KEM232 (Prokaryotes > Bacteria > Betaproteobacteria > Neisseria)
Derived from the reference map by orthology, which does not show that the pathway is active here.
Class: Metabolism > Metabolism of cofactors and vitamins

[Pyruvate oxidation, pyruvate => acetyl-CoA (module M00307, complete in this genome)]
1) Pyruvate + Thiamin diphosphate => 2-(alpha-Hydroxyethyl)thiamine diphosphate. Pyruvate + Thiamin diphosphate <=> 2-(alpha-Hydroxyethyl)thiamine diphosphate + CO2 (R00014, EC 1.2.4.1). Catalysed by pyruvate dehydrogenase E1 component: aceE (CGZ77_11700).
2) 2-(alpha-Hydroxyethyl)thiamine diphosphate + Enzyme N6-(lipoyl)lysine <=> [Dihydrolipoyllysine-residue acetyltransferase] S-acetyldihydrolipoyllysine + Thiamin diphosphate (R03270, EC 1.2.4.1). Catalysed by pyruvate dehydrogenase E1 component: aceE.
3) [Dihydrolipoyllysine-residue acetyltransferase] S-acetyldihydrolipoyllysine => Acetyl-CoA + Enzyme N6-(dihydrolipoyl)lysine. Acetyl-CoA + Enzyme N6-(dihydrolipoyl)lysine <=> CoA + [Dihydrolipoyllysine-residue acetyltransferase] S-acetyldihydrolipoyllysine (R02569, EC 2.3.1.12). Catalysed by pyruvate dehydrogenase E2 component (dihydrolipoyllysine-residue acetyltransferase): aceF (CGZ77_11695).
Alternative to steps 1-3: Pyruvate => Acetyl-CoA. Pyruvate + CoA + NAD+ <=> Acetyl-CoA + CO2 + NADH + H+ (R00209, EC 1.2.1.104). Catalysed by pyruvate dehydrogenase E1 component: aceE; dihydrolipoyl dehydrogenase: lpdA (CGZ77_11690), lpdA (CGZ77_06485), CGZ77_10060; pyruvate dehydrogenase E2 component (dihydrolipoyllysine-residue acetyltransferase): aceF.
4) Enzyme N6-(dihydrolipoyl)lysine <=> Enzyme N6-(lipoyl)lysine. Enzyme N6-(dihydrolipoyl)lysine + NAD+ <=> Enzyme N6-(lipoyl)lysine + NADH + H+ (R07618, EC 1.8.1.4). Catalysed by dihydrolipoyl dehydrogenase: lpdA, CGZ77_10060.

[Lipoic acid biosynthesis, plants and bacteria, octanoyl-ACP => dihydrolipoyl-E2/H (module M00881, complete in this genome)]
1) Octanoyl-[acp] => [Lipoyl-carrier protein E2]-N6-octanoyl-L-lysine. Octanoyl-[acp] + Lipoyl-carrier protein E2 <=> [Lipoyl-carrier protein E2]-N6-octanoyl-L-lysine + Acyl-carrier protein (R12427, EC 2.3.1.181). Catalysed by lipoyl(octanoyl) transferase: CGZ77_07485.
2) [Lipoyl-carrier protein E2]-N6-octanoyl-L-lysine => Enzyme N6-(dihydrolipoyl)lysine. [Lipoyl-carrier protein E2]-N6-octanoyl-L-lysine + [Fe-S] cluster scaffold protein carrying a [4Fe-4S]2+ cluster + 2 S-Adenosyl-L-methionine + 2 Reduced [2Fe-2S] ferredoxin + 8 H+ <=> Enzyme N6-(dihydrolipoyl)lysine + [Fe-S] cluster scaffold protein + 2 Hydrogen sulfide + 4 Fe2+ + 2 L-Methionine + 2 5'-Deoxyadenosine + 2 Oxidized [2Fe-2S] ferredoxin (R12423, EC 2.8.1.8). Catalysed by lipoyl synthase: lipA (CGZ77_07480).
3) From the substrate of step 1: Octanoyl-[acp] => [Glycine cleavage system H]-N6-octanoyl-L-lysine. Octanoyl-[acp] + Glycine cleavage system H <=> [Glycine cleavage system H]-N6-octanoyl-L-lysine + Acyl-carrier protein (R12428, EC 2.3.1.181). Catalysed by lipoyl(octanoyl) transferase: CGZ77_07485.
4) [Glycine cleavage system H]-N6-octanoyl-L-lysine => Dihydrolipoylprotein. [Glycine cleavage system H]-N6-octanoyl-L-lysine + [Fe-S] cluster scaffold protein carrying a [4Fe-4S]2+ cluster + 2 S-Adenosyl-L-methionine + 2 Reduced [2Fe-2S] ferredoxin + 8 H+ <=> Dihydrolipoylprotein + [Fe-S] cluster scaffold protein + 2 Hydrogen sulfide + 4 Fe2+ + 2 L-Methionine + 2 5'-Deoxyadenosine + 2 Oxidized [2Fe-2S] ferredoxin (R12424, EC 2.8.1.8). Catalysed by lipoyl synthase: lipA.

[Glycine cleavage system (module M00621, complete in this genome)]
1) Glycine + Lipoylprotein <=> [Protein]-S8-aminomethyldihydrolipoyllysine + CO2 (R03425, EC 1.4.4.2). Catalysed by glycine cleavage system P protein (glycine dehydrogenase): gcvP (CGZ77_09535).
2) [Protein]-S8-aminomethyldihydrolipoyllysine + Tetrahydrofolate <=> Dihydrolipoylprotein + 5,10-Methylenetetrahydrofolate + Ammonia (R04125, EC 2.1.2.10). Catalysed by glycine cleavage system T protein (aminomethyltransferase): gcvT (CGZ77_05855).
3) Dihydrolipoylprotein <=> Lipoylprotein. Dihydrolipoylprotein + NAD+ <=> Lipoylprotein + NADH + H+ (R03815, EC 1.8.1.4). Catalysed by dihydrolipoyl dehydrogenase: lpdA, CGZ77_10060.
4) From the substrate of step 2: Glycine + Tetrahydrofolate => Ammonia + 5,10-Methylenetetrahydrofolate. Glycine + Tetrahydrofolate + NAD+ <=> 5,10-Methylenetetrahydrofolate + Ammonia + CO2 + NADH + H+ (R01221, EC 1.4.1.27). Catalysed by glycine cleavage system P protein (glycine dehydrogenase): gcvP; dihydrolipoyl dehydrogenase: lpdA, CGZ77_10060; glycine cleavage system T protein (aminomethyltransferase): gcvT; glycine cleavage system H protein: gcvH (CGZ77_06705).

[Further reactions]
2-Oxoglutarate + Thiamin diphosphate => 3-Carboxy-1-hydroxypropyl-ThPP. 2-Oxoglutarate + Thiamin diphosphate <=> 3-Carboxy-1-hydroxypropyl-ThPP + CO2 (R00621, EC 1.2.4.2). Catalysed by 2-oxoglutarate dehydrogenase E1 component: CGZ77_06495.
3-Carboxy-1-hydroxypropyl-ThPP + Enzyme N6-(lipoyl)lysine <=> [Dihydrolipoyllysine-residue succinyltransferase] S-succinyldihydrolipoyllysine + Thiamin diphosphate (R03316, EC 1.2.4.2). Catalysed by 2-oxoglutarate dehydrogenase E1 component: CGZ77_06495.
[Dihydrolipoyllysine-residue succinyltransferase] S-glutaryldihydrolipoyllysine => Enzyme N6-(dihydrolipoyl)lysine + Glutaryl-CoA. Glutaryl-CoA + Enzyme N6-(dihydrolipoyl)lysine <=> CoA + [Dihydrolipoyllysine-residue succinyltransferase] S-glutaryldihydrolipoyllysine (R02571, EC 2.3.1.61). Catalysed by 2-oxoglutarate dehydrogenase E2 component (dihydrolipoamide succinyltransferase): CGZ77_06490.
[Dihydrolipoyllysine-residue succinyltransferase] S-succinyldihydrolipoyllysine => Succinyl-CoA + Enzyme N6-(dihydrolipoyl)lysine. Succinyl-CoA + Enzyme N6-(dihydrolipoyl)lysine <=> CoA + [Dihydrolipoyllysine-residue succinyltransferase] S-succinyldihydrolipoyllysine (R02570, EC 2.3.1.61). Catalysed by 2-oxoglutarate dehydrogenase E2 component (dihydrolipoamide succinyltransferase): CGZ77_06490.

[Modules complete in this genome]
Glycine cleavage system (M00621)
Pyruvate oxidation, pyruvate => acetyl-CoA (M00307)
Lipoic acid biosynthesis, plants and bacteria, octanoyl-ACP => dihydrolipoyl-E2/H (M00881)
